Clock-controlled autophagy in bone metabolism
Bos taurus pathway, WikiPathways WP5205
This pathway was inferred from Homo sapiens pathway WP5205.gpml (WP5205_r141205) with a 95.0% conversion rate.
Classified as: osteoblast; osteocyte; autophagy pathway; osteoclast

This integrated pathway shows cross-talk among circadian rhythm, autophagy and osteoclast/osteoblast differentiation pathways. 
Other pathways are shown as activators and/or inhibitors of the bone remodeling process.

Interactions:
- NR1D2 inhibits IL6
- NR1D2 inhibits NPAS2
- NR1D2 inhibits (CLOCK, ARNTL (BMAL1))
- NPAS2 leads to NOTCH1
- NOTCH1 leads to (BMP2, BMP3, BMP4, BMP5, BMP6)
- (BMP2, BMP3, BMP4, BMP5, BMP6) leads to SMAD5
- (CLOCK, ARNTL (BMAL1)) inhibits BHLHE40
- (CLOCK, ARNTL (BMAL1)) inhibits BHLHE41
- (CLOCK, ARNTL (BMAL1)) inhibits IL3
- (CLOCK, ARNTL (BMAL1)) leads to (BMP2, BMP3, BMP4, BMP5, BMP6)
- BHLHE41 inhibits NPAS2
- IL3 leads to LEP
- LEP leads to (CLOCK, ARNTL (BMAL1))
- LEP inhibits VCP
- LEP leads to BECN1
- VCP leads to (BMP2, BMP3, BMP4, BMP5, BMP6)
- BECN1 inhibits BCL2
- BECN1 leads to TNFRSF11B
- BECN1 leads to RUNX2
- RUNX2 leads to TNFRSF11B
- RUNX2 leads to TNFSF11
- TNFSF11 binds TNFRSF11A (inhibited by TNFRSF11B)
- TNFRSF11A leads to PRKAA2
- TNFRSF11A inhibits MTOR
- PRKAA2 inhibits (PER1, CRY1)
- PRKAA2 leads to ULK1:ATG13:RB1CC1:ATG101 complex
- PRKAA2 inhibits MTOR
- PRKAA2 leads to BECN1:PIK3C3:AMBRA1:ARHGAP4 complex
- (PER1, CRY1) inhibits PTH
- ULK1:ATG13:RB1CC1:ATG101 complex leads to ATG5
- MTOR inhibits ULK1:ATG13:RB1CC1:ATG101 complex
- MTOR inhibits BECN1:PIK3C3:AMBRA1:ARHGAP4 complex
- RORB inhibits NPAS2
- CHRD inhibits (BMP2, BMP3, BMP4, BMP5, BMP6) (PMID 30400042)
- CLOCK leads to PER1
- NFATC1 binds E Box + BECN1:PIK3C3:AMBRA1:ARHGAP4 complex
- E Box leads to (PER1, CRY1)
- E Box leads to CRY1
- CRY1 inhibits CRY1
- CRY1 leads to TNFSF11
- DRAM2 leads to ULK1:ATG13:RB1CC1:ATG101 complex
- VCP inhibits CRY1
- CRY1 inhibits ARNTL (BMAL1)
- PLEKHM1 leads to vesicle
- vesicle leads to vesicle (dashed line)
- MAP1LC3A leads to MAP1LC3B (catalysed by ATG16L1, ATG4C)
- (SMAD8, SMAD5, SMAD1, SMAD4) leads to BECN1
- (SMAD8, SMAD5, SMAD1, SMAD4) leads to RUNX2
- (SMAD8, SMAD5, SMAD1, SMAD4) leads to SP7
- AMBRA1 leads to ATG5
- TRAF6 binds TNFSF11
- TRAF6 leads to ATG7
- ATG7 leads to ATG5
- AKT1 inhibits PTH
- PTH leads to BMPR2
- BMPR2 <-> LRP5
- LRP5 inhibits SOST [extracellular region]; SOST [extracellular region] inhibits LRP5
- SOST [extracellular region] leads to WNT10B
- SOST [extracellular region] leads to WNT5A
- SOST [extracellular region] inhibits BMP
- SOST [extracellular region] inhibits MEPE [extracellular region]; MEPE [extracellular region] inhibits SOST [extracellular region]
- SOST [extracellular region] leads to CTSK [extracellular region]
- WNT5A leads to WNT10B
- WNT5A leads to WNT16
- WNT5A leads to IGF1 [extracellular region]
- WNT16 inhibits WNT5A
- IGF1 [extracellular region] inhibits WNT10B
- IGF1 [extracellular region] leads to CTF1
- BMP inhibits SEMA3A
- BMP leads to RUNX2
- SEMA3A inhibits BMPR2
- SEMA3A -- SEMA4D
- MEPE [extracellular region] is converted to MEPE
- MEPE leads to BMP
- LAMP2 leads to TNFSF11
- LAMP2 leads to SQSTM1
- SQSTM1 inhibits VCP
- TNFSF11 leads to TNFSF11
- (ATG5, ATG16L1, ATG12) inhibits SQSTM1
- CALCA inhibits PTH
- CALCA inhibits S1P
- S1P leads to NFATC1 [extracellular region]
- NFATC1 [extracellular region] leads to CSF1 [extracellular region]
- CSF1 [extracellular region] leads to TNFSF11
- CSF1 [extracellular region] leads to Osteoclastogenesis
- CSF1 [extracellular region] inhibits SOST [extracellular region]
- CSF1 [extracellular region] leads to CTSK [extracellular region]
- IL3 leads to JAK2
- JAK2 inhibits ATG10
- ATG10 leads to ATG12
- HMGB1 leads to TNFSF11
- HMGB1 inhibits JAK2
- SERPINF1 leads to LRP5
- CTHRC1 inhibits WNT5A
- ATG7 leads to MAP1LC3B
- FYCO1 binds MAP1LC3B
- ATG3 leads to SQSTM1
- NOTCH1 leads to WNT16
- WNT5A leads to WNT5A
- WNT5A inhibits BMPR2
- EFNB2 leads to NFATC1 [extracellular region]
- DKK1 [extracellular region] inhibits WNT16
- TGFB1 [extracellular region] leads to RUNX2
- TRAP1 [extracellular region] <-> TNFRSF11A
- TRAP1 [extracellular region] inhibits CTSK [extracellular region]
- PTH inhibits SOST [extracellular region]
- PTH leads to Osteogenesis [extracellular region]

Also drawn, without a connecting line: BMP6

Genes and proteins (79): CLOCK, BMAL1, PER1, CRY1, MTOR, ULK1, ATG13, NFATC1, ATG5, ATG16L1, ATG12, BECN1, TNFRSF11A, RB1CC1, PIK3C3, ATG101, TNFRSF11B, TNFSF11, AMBRA1, CTSK, ARHGAP4, SMAD5, SMAD1, PRKAA2, BMP2, LAMP2, WNT16, SEMA3A, WNT5A, TRAP1, MAP1LC3A, MAP1LC3B, IGF1, DKK1, SEMA4D, WNT10B, CTHRC1, EFNB2, CTF1, TGFB1, RUNX2, LEP, RORB, NPAS2, NR1D2, BHLHE40, BHLHE41, NOTCH1, BCL2, VCP, FYCO1, PLEKHM1, DRAM2, BMP3, BMP4, BMPR2, BMP5, BMP6, CALCA, SMAD4, SERPINF1, PTH, CSF1, JAK2, LRP5, CHRD, MEPE, AKT1, ATG10, HMGB1, SQSTM1, IL3, IL6, ATG7, SOST, ATG4C, ATG3, TRAF6, SP7

Metabolites: S1P (CHEBI:37550), BMP (CHEBI:60815)

Diagram labels: Circadian rhythm genes; Legend; Simulation; Inhibition; Binding; Catalysis; Coexistence relation; Flow; Osteoclast; Osteoblast; Autophagophore; Autophagosome; Lysosome; Autolysosme; Osteocyte
References:
- Glister C et al. (2018) Gremlin, Noggin, Chordin and follistatin differentially modulate BMP induced suppression of androgen secretion by bovine ovarian theca cells. J Mol Endocrinol. PMID 30400042